NAD(+) biosynthesis in Microbacterium aurantiacum

Class: Cofactor biosynthesis. Proteins placed by automatic annotation (unreviewed entries).

Sub-pathway: iminoaspartate from L-aspartate (oxidase route)
Step 1 of 1: L-aspartate oxidase (EC 1.4.3.16). Genes: XI38_13855 (A0A0M8MGW6)
  L-aspartate + O2 = iminosuccinate + H2O2 [RHEA:25876]

Sub-pathway: nicotinate D-ribonucleotide from nicotinate
Step 1 of 1: nicotinate phosphoribosyltransferase (EC 6.3.4.21). Genes: XI38_11300 (A0A0M8MFH5)
  5-phospho-alpha-D-ribose 1-diphosphate + nicotinate + ATP + H2O = nicotinate beta-D-ribonucleotide + ADP + phosphate + diphosphate [RHEA:36163]

Sub-pathway: quinolinate from L-kynurenine
Step 2 of 3: kynureninase (EC 3.7.1.3). Genes: XI38_01540 (A0A0M9VMC3)
  3-hydroxy-L-kynurenine + H2O = 3-hydroxyanthranilate + L-alanine + H(+) [RHEA:25143]
  L-kynurenine + H2O = anthranilate + L-alanine + H(+) [RHEA:16813]

Sub-pathway: quinolinate from iminoaspartate
Step 1 of 1: quinolinate synthase (EC 2.5.1.72). Genes: nadA (XI38_13860, A0A0M8MCY4)
  iminosuccinate + dihydroxyacetone phosphate = quinolinate + phosphate + 2 H2O + H(+) [RHEA:25888]

Sub-pathway: nicotinate D-ribonucleotide from quinolinate
Step 1 of 1: nicotinate-nucleotide diphosphorylase (carboxylating) (EC 2.4.2.19). Genes: XI38_13850 (A0A0N0RR92)
  nicotinate beta-D-ribonucleotide + CO2 + diphosphate = quinolinate + 5-phospho-alpha-D-ribose 1-diphosphate + 2 H(+) [RHEA:12733]

Sub-pathway: deamido-NAD(+) from nicotinate D-ribonucleotide
Step 1 of 1: nicotinate-nucleotide adenylyltransferase (EC 2.7.7.18). Genes: nadD (XI38_10410, A0A0M9VKN2)
  nicotinate beta-D-ribonucleotide + ATP + H(+) = deamido-NAD(+) + diphosphate [RHEA:22860]

Sub-pathway: NAD(+) from deamido-NAD(+) (L-Gln route)
Step 1 of 1: NAD(+) synthase (glutamine-hydrolyzing) (EC 6.3.5.1). Genes: nadE (XI38_10195, A0A0M9VKY0)
  deamido-NAD(+) + L-glutamine + ATP + H2O = L-glutamate + AMP + diphosphate + NAD(+) + H(+) [RHEA:24384]
